Pathway: Bacterial chemotaxis - Haloarcula sp. JP-L23
KEGG pathway halj02030
Organism: Haloarcula sp. JP-L23 (Prokaryotes > Archaea > Methanobacteriota > Haloarcula)
Derived from the reference map by orthology, which does not show that the pathway is active here.
Class: Cellular Processes > Cell motility

## Interactions and regulation (reference wiring, genes placed by orthology)
G9465_04335 [cheR] activates and inhibits G9465_01925 [mcp] group (G9465_01925 [mcp], G9465_02745 [mcp], G9465_05330 [mcp], G9465_06125 [mcp], G9465_07570 [mcp], G9465_08555 [mcp], G9465_08710 [mcp], G9465_09615 [mcp], G9465_11210 [mcp], G9465_11305 [mcp], G9465_16300 [mcp], G9465_18400 [mcp]) by methylation.
G9465_01925 [mcp] group activates G9465_04350 [cheW]/G9465_15185 [cheW]/G9465_18395 [cheW].
G9465_04345 [cheB] activates and inhibits G9465_01925 [mcp] group by demethylation.
G9465_04395 [cheY] dissociates from G9465_02235 [cheC] group (G9465_02235 [cheC], G9465_04400 [cheC], G9465_12085 [cheC], G9465_14725 [cheC]).
G9465_02235 [cheC] group binds G9465_04405 [cheD].
G9465_04405 [cheD] activates G9465_01925 [mcp] group.
D-Ribose activates G9465_11040 [rbsB] group (G9465_11040 [rbsB], G9465_19205 [rbsB], G9465_19210 [rbsB], G9465_24235 [rbsB]).

## Genes
G9465_01925: HAMP domain-containing protein [K03406]
G9465_02745: methyl-accepting chemotaxis protein [K03406]
G9465_05330: HAMP domain-containing protein [K03406]
G9465_06125: methyl-accepting chemotaxis protein [K03406]
G9465_07570: methyl-accepting chemotaxis protein [K03406]
G9465_08555: methyl-accepting chemotaxis protein [K03406]
G9465_08710: PAS domain-containing protein [K03406]
G9465_09615: HAMP domain-containing protein [K03406]
G9465_11210: extracellular solute-binding protein [K03406]
G9465_11305: methyl-accepting chemotaxis protein [K03406]
G9465_16300: methyl-accepting chemotaxis protein [K03406]
G9465_18400: methyl-accepting chemotaxis protein [K03406]
G9465_11040: substrate-binding domain-containing protein [K10439]
G9465_19205: substrate-binding domain-containing protein [K10439]
G9465_19210: substrate-binding domain-containing protein [K10439]
G9465_24235: sugar ABC transporter substrate-binding protein [K10439]
G9465_04350: purine-binding chemotaxis protein CheW [K03408]
G9465_15185: chemotaxis protein CheW [K03408]
G9465_18395: purine-binding chemotaxis protein CheW [K03408]
G9465_04395: response regulator [K03413]
G9465_02235: chemotaxis protein CheC [K03410]
G9465_04400: chemotaxis protein CheA [K03410]
G9465_12085: chemotaxis protein CheC [K03410]
G9465_14725: chemotaxis protein CheC [K03410]
G9465_04345: chemotaxis response regulator protein-glutamate methylesterase [K03412; EC 3.1.1.61, 3.5.1.44]
G9465_04405: chemotaxis protein CheD [K03411; EC 3.5.1.44]
G9465_04335: protein-glutamate O-methyltransferase CheR [K00575; EC 2.1.1.80]
